Protein glycosylation in Planotetraspora thailandica

Class: Protein modification. Proteins placed by automatic annotation (unreviewed entries).

Other members. Genes: Pth03_06540 (A0A8J3XTL6), Pth03_12680 (A0A8J3XU52)
